Carotenoid biosynthesis - Haploplasma axanthum
KEGG pathway aaxa00906
Organism: Haploplasma axanthum (Prokaryotes > Bacteria > Mycoplasmatota > Haploplasma)
Genes are placed on KEGG's reference pathway by orthology. The organism may not use every step.
Class: Metabolism > Metabolism of terpenoids and polyketides

## Reactions
  15-cis-Phytoene => all-trans-Phytofluene. 15-cis-Phytoene + Acceptor <=> all-trans-Phytofluene + Reduced acceptor (R09692, EC 1.3.99.28, 1.3.99.29, 1.3.99.31). Catalysed by phytoene desaturase: crtN (NCTC10138_01638).
  all-trans-Phytofluene => all-trans-zeta-Carotene. all-trans-Phytofluene + Acceptor <=> all-trans-zeta-Carotene + Reduced acceptor (R04787, EC 1.3.99.28, 1.3.99.29, 1.3.99.31). Catalysed by phytoene desaturase: crtN.
  all-trans-zeta-Carotene => all-trans-Neurosporene. all-trans-zeta-Carotene + Reduced acceptor + Oxygen <=> all-trans-Neurosporene + 2 H2O + Acceptor (R04798, EC 1.3.99.26, 1.3.99.28, 1.3.99.31). Catalysed by phytoene desaturase: crtN.
  all-trans-Neurosporene => Lycopene. all-trans-Neurosporene + Reduced acceptor + Oxygen <=> Lycopene + Acceptor + 2 H2O (R04800, EC 1.3.99.26, 1.3.99.31). Catalysed by phytoene desaturase: crtN.
  trans,trans-Farnesyl diphosphate => Presqualene diphosphate. 2 trans,trans-Farnesyl diphosphate <=> Diphosphate + Presqualene diphosphate (R00702, EC 2.5.1.96). Catalysed by 4,4'-diapophytoene synthase: crtM (NCTC10138_01637).
  Presqualene diphosphate => 4,4'-Diapophytoene. Presqualene diphosphate <=> 4,4'-Diapophytoene + Diphosphate (R09793, EC 2.5.1.96). Catalysed by 4,4'-diapophytoene synthase: crtM.
